Organism: Streptococcus rubneri. Proteins placed by automatic annotation (unreviewed entries).

Member: tRNA (guanine(46)-N(7))-methyltransferase (EC 2.1.1.33). Genes: trmB (E5S68_09575, A0A4Z1DUV5)
  guanosine(46) in tRNA + S-adenosyl-L-methionine = N(7)-methylguanosine(46) in tRNA + S-adenosyl-L-homocysteine [RHEA:42708]

Pathway: N(7)-methylguanine-tRNA biosynthesis (trna modification) in Streptococcus rubneri.
